One subsystem of Gut microbiome atlas model msp_0717, a genome-scale metabolic model of unclassified Ruminococcus (metagenomic species pangenome msp_0717): 57 reactions.
The model file names no subsystems; reactions are grouped by the subsystem or pathway that their identifiers have in BiGG, VMH, KEGG or MetaCyc, so a group may be only a fragment of its pathway.

1. ATP phosphohydrolase (protein-secreting), EC 3.6.1.3, 3.6.1.5, 3.6.1.8, 3.6.1.15, 3.6.3.1, 3.6.3.2, 3.6.3.3, 3.6.3.4, 3.6.3.5, 3.6.3.6, 3.6.3.7, 3.6.3.8, 3.6.3.9, 3.6.3.10, 3.6.3.11, 3.6.3.12, 3.6.3.14, 3.6.3.15, 3.6.3.16, 3.6.3.17, 3.6.3.18, 3.6.3.19, 3.6.3.20, 3.6.3.21, 3.6.3.22, 3.6.3.23, 3.6.3.24, 3.6.3.25, 3.6.3.26, 3.6.3.27, 3.6.3.28, 3.6.3.29, 3.6.3.30, 3.6.3.31, 3.6.3.32, 3.6.3.33, 3.6.3.34, 3.6.3.35, 3.6.3.36, 3.6.3.37, 3.6.3.38, 3.6.3.39, 3.6.3.40, 3.6.3.41, 3.6.3.42, 3.6.3.43, 3.6.3.44, 3.6.3.46, 3.6.3.47, 3.6.3.48, 3.6.3.49, 3.6.3.50, 3.6.3.51, 3.6.3.52, 3.6.3.53, 3.6.4.1, 3.6.4.2, 3.6.4.3, 3.6.4.4, 3.6.4.5, 3.6.4.6, 3.6.4.7, 3.6.4.8, 3.6.4.9, 3.6.4.10, 3.6.4.11, 3.6.1.-
   H2O + ATP → ADP + Phosphate + H+  (cytosol)

2. ATP:AMP phosphotransferase, EC 2.7.4.3
   ATP + AMP ⇌ 2 ADP  (cytosol)

3. Adenosine 5'-monophosphate phosphohydrolase, EC 3.1.3.5, 3.1.3.5
   H2O + AMP → Phosphate + H+ + Adenosine  (cytosol)

4. Adenosine:orthophosphate ribosyltransferase, EC 2.4.2.1
   Phosphate + H+ + Adenosine ⇌ Adenine + Ribose 1-phosphate  (cytosol)

5. AMP:pyrophosphate phosphoribosyltransferase, EC 2.4.2.7, 2.4.2.8
   PRPP + Adenine → PPi + AMP  (cytosol)

6. Deoxyadenosine:orthophosphate ribosyltransferase, EC 2.4.2.1, 2.4.2.4
   Phosphate + H+ + Deoxyadenosine ⇌ Adenine + deoxyribose-1-phosphate  (cytosol)

7. Deoxyguanosine:orthophosphate ribosyltransferase, EC 2.4.2.1, 2.4.2.4
   Phosphate + H+ + Deoxyguanosine ⇌ Guanine + deoxyribose-1-phosphate  (cytosol)

8. GMP:pyrophosphate phosphoribosyltransferase, EC 2.4.2.7, 2.4.2.8, 2.4.2.22
   PRPP + Guanine → PPi + GMP  (cytosol)

9. ATP:(d)GMP phosphotransferase, EC 2.7.4.8
   ATP + GMP ⇌ ADP + GDP  (cytosol)

10. Guanosine 5'-monophosphate phosphohydrolase, EC 3.1.3.5, 3.1.3.5
   H2O + GMP → Phosphate + H+ + Guanosine  (cytosol)

11. guanosine:orthophosphate ribosyltransferase, EC 2.4.2.1, 2.4.2.15
   Phosphate + H+ + Guanosine ⇌ Guanine + Ribose 1-phosphate  (cytosol)

12. inosine:orthophosphate ribosyltransferase, EC 2.4.2.1, 2.4.2.15
   Phosphate + H+ + Inosine ⇌ HYXN + Ribose 1-phosphate  (cytosol)

13. IMP:pyrophosphate phosphoribosyltransferase, EC 2.4.2.8
   PRPP + HYXN → PPi + IMP  (cytosol)

14. Inosine 5'-monophosphate phosphohydrolase, EC 3.1.3.5, 3.1.3.5
   H2O + IMP → Phosphate + H+ + Inosine  (cytosol)

15. IMP 1,2-hydrolase (decyclizing), EC 3.5.4.10
   H2O + IMP ⇌ FAICAR  (cytosol)

16. IMP:NAD+ oxidoreductase, EC 1.1.1.205
   H2O + NAD + IMP ⇌ NADH + H+ + XMP  (cytosol)

17. Xanthosine-5'-phosphate:ammonia ligase (AMP-forming), EC 6.3.4.1, 6.3.5.2
   ATP + NH3 + XMP ⇌ PPi + AMP + H+ + GMP  (cytosol)

18. Xanthosine-5'-phosphate:L-glutamine amido-ligase (AMP-forming), EC 6.3.5.2
   H2O + ATP + L-Glutamine + XMP → PPi + AMP + L-Glutamate + H+ + GMP  (cytosol)

19. Xanthosine 5'-phosphate phosphohydrolase, EC 3.1.3.5, 3.1.3.5
   H2O + XMP → Phosphate + H+ + Xanthosine  (cytosol)

20. Xanthosine:orthophosphate ribosyltransferase, EC 2.4.2.1
   Phosphate + H+ + Xanthosine ⇌ XAN + Ribose 1-phosphate  (cytosol)

21. Xanthine:NAD+ oxidoreductase, EC 1.17.1.4, 1.1.1.204
   H2O + NAD + HYXN ⇌ NADH + H+ + XAN  (cytosol)

22. xanthine:NAD+ oxidoreductase, EC 1.17.1.4, 1.1.1.204
   H2O + NAD + XAN → NADH + H+ + Urate  (cytosol)

23. XMP:pyrophosphate phosphoribosyltransferase, EC 2.4.2.22, 2.4.2.8
   PRPP + XAN → PPi + XMP  (cytosol)

24. IMP:L-aspartate ligase (GDP-forming), EC 6.3.4.4
   GTP + L-Aspartate + IMP ⇌ Phosphate + GDP + 2 H+ + Adenylosuccinate  (cytosol)

25. N6-(1,2-Dicarboxyethyl)AMP AMP-lyase, EC 4.3.2.2
   Adenylosuccinate ⇌ AMP + Fumarate  (cytosol)

26. 1-(5'-Phosphoribosyl)-5-amino-4-(N-succinocarboxamide)-imidazole, EC 4.3.2.2
   SAICAR ⇌ Fumarate + AICAR  (cytosol)

27. 10-Formyltetrahydrofolate:5'-phosphoribosyl-5-amino-4-, EC 2.1.2.3
   10-Formyltetrahydrofolate + AICAR → Tetrahydrofolate + FAICAR  (cytosol)

28. Deoxyinosine:orthophosphate ribosyltransferase, EC 2.4.2.1, 2.4.2.4
   Phosphate + H+ + Deoxyinosine ⇌ HYXN + deoxyribose-1-phosphate  (cytosol)

29. P1,P4-Bis(5'-adenosyl) tetraphosphate nucleotidohydrolase, EC 3.6.1.17
   H2O + AppppA → ATP + AMP  (cytosol)

30. Guanosine 5'-triphosphate pyrophosphohydrolase, EC 3.6.1.8, 3.6.1.19
   H2O + GTP → PPi + GMP  (cytosol)

31. ATP:GTP 3'-pyrophosphotransferase, EC 2.7.6.5
   ATP + GTP → AMP + Guanosine 5'-triphosphate,3'-diphosphate  (cytosol)

32. Guanosine 3'-diphosphate 5'-triphosphate 5'-phosphohydrolase, EC 3.6.1.11, 3.6.1.40
   H2O + Guanosine 5'-triphosphate,3'-diphosphate → Phosphate + H+ + Guanosine 3',5'-bis(diphosphate)  (cytosol)

33. GTP:pyruvate O2-phosphotransferase, EC 2.7.1.40
   GDP + Phosphoenolpyruvate → Pyruvate + GTP  (cytosol)

34. ATP:sulfate adenylyltransferase, EC 2.7.7.4
   ATP + Sulfate + H+ → PPi + APS  (cytosol)

35. ATP:adenylylsulfate 3'-phosphotransferase, EC 2.7.1.25
   ATP + APS → ADP + 3-phosphoadenylylsulfate  (cytosol)

36. Inosine 5'-triphosphate pyrophosphohydrolase, EC 3.6.1.8, 3.6.1.19
   H2O + ITP → PPi + IMP  (cytosol)

37. (-)-Ureidoglycolate urea-lyase, EC 4.3.2.3
   Ureidoglycolate → Glyoxalate + Urea  (cytosol)

38. Urea amidohydrolase, EC 3.5.1.5
   H2O + 2 H+ + Urea → CO2 + 2 NH3  (cytosol)

39. ADPribose ribophosphohydrolase, EC 3.6.1.13
   H2O + ADPribose → AMP + ribose-5-phosphate  (cytosol)

40. 5-Phosphoribosylamine:pyrophosphate phosphoribosyltransferase, EC 2.4.2.14
   H2O + L-Glutamine + PRPP → PPi + L-Glutamate + 5-Phosphoribosylamine  (cytosol)

41. 5-Phospho-D-ribosylamine:glycine ligase (ADP-forming), EC 6.3.4.13
   ATP + Glycine + 5-Phosphoribosylamine → ADP + Phosphate + H+ + GAR  (cytosol)

42. 10-Formyltetrahydrofolate:5'-phosphoribosylglycinamide, EC 2.1.2.2
   10-Formyltetrahydrofolate + GAR → H+ + Tetrahydrofolate + N-Formyl-GAR  (cytosol)

43. 5'-Phosphoribosylformylglycinamide:L-glutamine amido-ligase, EC 6.3.5.3
   H2O + ATP + L-Glutamine + N-Formyl-GAR → ADP + Phosphate + L-Glutamate + H+ + 5'-Phosphoribosylformylglycinamidine  (cytosol)

44. 2-(Formamido)-N1-(5-phosphoribosyl)acetamidine cyclo-ligase, EC 6.3.3.1
   ATP + 5'-Phosphoribosylformylglycinamidine ⇌ ADP + Phosphate + H+ + AIR  (cytosol)

45. P1,P4-Bis(5'-nucleosyl)-tetraphosphate nucleotidohydrolase, EC 3.6.1.17
   H2O + GppppG → GTP + GMP  (cytosol)

46. P1,P4-Bis(5'-nucleosyl)-tetraphosphate nucleotidohydrolase, EC 3.6.1.17
   H2O + XppppX → XMP + XTP  (cytosol)

47. XTP pyrophosphohydrolase, EC 3.6.1.19
   H2O + XTP → PPi + XMP  (cytosol)

48. 2'-Deoxyinosine-5'-triphosphate pyrophosphohydrolase, EC 3.6.1.19
   H2O + dITP → PPi + dIMP  (cytosol)

49. 1-(5'-Phosphoribosyl)-5-amino-4-imidazolecarboxamide:pyrophosphate, EC 2.4.2.7
   PRPP + 5-Amino-4-imidazolecarboxyamide → PPi + AICAR  (cytosol)

50. 1-(5-Phosphoribosyl)-5-amino-4-carboxyimidazole:L-aspartate ligase, EC 6.3.2.6
   ATP + L-Aspartate + 5'-Phosphoribosyl-4-carboxy-5-aminoimidazole → ADP + Phosphate + 2 H+ + SAICAR  (cytosol)

51. 5-carboxyamino-1-(5-phospho-D-ribosyl)imidazole carboxymutase, EC 5.4.99.18
   5'-Phosphoribosyl-4-carboxy-5-aminoimidazole → H+ + 5-phosphoribosyl-5-carboxyaminoimidazole  (cytosol)

52. Ribonucleotide reductase: GTP, EC 1.17.4.2
   GTP + trdrd → H2O + dGTP + trdox  (cytosol)

53. 2'-Deoxyguanosine 5'-triphosphate pyrophosphohydrolase, EC 3.6.1.19
   H2O + dGTP → PPi + dGMP  (cytosol)

54. 2'-Deoxyguanosine 5'-monophosphate phosphohydrolase, EC 3.1.3.5, 3.1.3.5
   H2O + dGMP → Phosphate + H+ + Deoxyguanosine  (cytosol)

55. dGTP triphosphohydrolase, EC 3.1.5.1
   H+ + Deoxyguanosine + Triphosphate → H2O + dGTP  (cytosol)

56. ATP:(d)GMP phosphotransferase, EC 2.7.4.12, 2.7.4.8
   ATP + dGMP ⇌ ADP + dGDP  (cytosol)

57. dATP:pyruvate O2-phosphotransferase, EC 2.7.1.40
   Phosphoenolpyruvate + dGDP → Pyruvate + dGTP  (cytosol)

Subsystem: Purine metabolism